# Phytohormone action > abscisic acid > perception and signalling > signal transducer (KEG)

Organism: Olea europaea
Source: MapMan bin assignment (PLAZA 5.0)

Genes assigned to this bin (1):
- Oeu013090.1

Identifier: 11.1.2.4
Parent bin: Phytohormone action > abscisic acid > perception and signalling
